Folate biosynthesis in Pseudoxanthomonas suwonensis J1
Subsystem of EMBL GEMs Pseudoxanthomonas suwonensis J1, a genome-scale metabolic model of Pseudoxanthomonas suwonensis J1. It holds 3 reactions and 1 gene.
The model file names no subsystems; reactions are grouped by the subsystem or pathway that their identifiers have in BiGG, VMH, KEGG or MetaCyc, so a group may be only a fragment of its pathway.

1. Dihydroneopterin aldolase (DHNPA_1)
   Dihydroneopterin → Glycolaldehyde + 2 Amino 4 hydroxy 6 hydroxymethyl 7 8 dihydropteridine  (cytosol)

2. Dihydropteroate synthase (DHPS)
   4-Aminobenzoate + 2 Amino 4 hydroxy 6 hydroxymethyl 7 8 dihydropteridine → Dihydropteroate + H2O  (cytosol)
   Genes: WP_052632790.1

3. PABB, EC 2.6.1.85
   Chorismate + Ammonium → 4-amino-4-deoxychorismate + H2O  (cytosol)